# Protein homeostasis > protein quality control > ER Quality Control (ERQC) machinery > BiP chaperone system > nucleotide exchange factor (Sil1)

Organism: Oropetium thomaeum
Source: MapMan bin assignment (PLAZA 5.0)

Genes assigned to this bin (1):
- Ot_Chr2_g24211

Identifier: 19.1.1.2.6
Parent bin: Protein homeostasis > protein quality control > ER Quality Control (ERQC) machinery > BiP chaperone system
